Organism: Brenneria corticis. Proteins placed by automatic annotation (unreviewed entries).

Other members. Genes: purR (DDT56_10010, A0A2U1U421)

Pathway: purine nucleotide biosynthesis (purine metabolism) in Brenneria corticis.
